Sec pathway in Gemella haemolysans NCTC10459

Genome GCF_900638055.1 (Bacilli); 6 of 9 orthologous groups present.

- SecA, Preprotein translocase subunit SecA (COG0653): EL214_RS04825 (WP_003145588.1, 854 aa)
- SecE, Preprotein translocase subunit SecE (COG0690): EL214_RS04725 (WP_003145602.1, 57 aa)
- SecY, Preprotein translocase subunit SecY (COG0201): EL214_RS07890 (WP_003144402.1, 434 aa)
- Srp, Signal recognition particle GTPase Srp/Ffh (COG0541): EL214_RS04235 (WP_003145567.1, 450 aa)
- FtsY, Signal recognition particle GTPase FtsY (COG0552): EL214_RS05775 (WP_003145682.1, 353 aa)
- YidC, Membrane protein insertase Oxa1/YidC/SpoIIIJ (COG0706): EL214_RS06010 (WP_126512660.1, 295 aa)
Not found in this genome: SecB (COG1952), SecG (COG1314), Oxa1 (COG1422)
